Cell wall organisation > cell wall proteins > expansin activities > beta-like-class expansin
Ananas comosus, MapMan bin assignment (PLAZA 5.0)

Identifier: 21.4.2.4
Parent bin: Cell wall organisation > cell wall proteins > expansin activities

Genes assigned to this bin (1):
- Aco016572
